One subsystem of AGORA2 Lachnospiraceae nov ERR1022341, a genome-scale metabolic model of Lachnospiraceae nov ERR1022341, version 2.01: 19 reactions and 20 genes.
Reactions are grouped by the subsystem they have in other AGORA2 strains.

1. Deoxyribokinase, EC 2.7.1.15
   ATP + 2-deoxy-D-ribose -> 2-deoxy-D-ribose 5-phosphate(2-) + ADP + proton  (cytoplasm)
   Genes: ERR1022341.contigs.RAST.CDS.2242
   Rhea 30874; KEGG R02750; MetaNetX MNXR97781

2. 2-Deoxy-D-ribose-5-phosphate acetaldehyde-lyase, EC 4.1.2.4
   2-deoxy-D-ribose 5-phosphate(2-) <-> Acetaldehyde + Glyceraldehyde 3-phosphate  (cytoplasm)
   Genes: ERR1022341.contigs.RAST.CDS.111
   MetaNetX MNXR50871

3. 2-dehydro-3-deoxy-D-gluconate-6-phosphate, EC 4.1.2.14
   2-Dehydro-3-deoxy-D-gluconate 6-phosphate <-> Glyceraldehyde 3-phosphate + Pyruvate  (cytoplasm)
   Genes: (ERR1022341.contigs.RAST.CDS.2660 or ERR1022341.contigs.RAST.CDS.2770) and (ERR1022341.contigs.RAST.CDS.2660 or ERR1022341.contigs.RAST.CDS.2770)
   MetaNetX MNXR55318

4. Transaldolase, EC 2.2.1.2
   Glyceraldehyde 3-phosphate + Sedoheptulose 7-phosphate <-> D-Erythrose 4-phosphate + D-Fructose 6-phosphate  (cytoplasm)
   Genes: ERR1022341.contigs.RAST.CDS.3396
   KEGG R01827; MetaNetX MNXR104715

5. Sedoheptulose 1,7-bisphosphate D-glyceraldehyde-3-phosphate-lyase, EC 4.1.2.13
   Sedoheptulose 1,7-bisphosphate <-> Dihydroxyacetone phosphate + D-Erythrose 4-phosphate  (cytoplasm)
   Genes: ERR1022341.contigs.RAST.CDS.239
   MetaNetX MNXR2186

6. Transketolase, EC 2.2.1.1
   D-Erythrose 4-phosphate + D-xylulose 5-phosphate(2-) <-> D-Fructose 6-phosphate + Glyceraldehyde 3-phosphate  (cytoplasm)
   Genes: ERR1022341.contigs.RAST.CDS.887 or ERR1022341.contigs.RAST.CDS.888
   KEGG R01830; MetaNetX MNXR104869

7. Transketolase, EC 2.2.1.1
   alpha-D-Ribose 5-phosphate + D-xylulose 5-phosphate(2-) <-> Glyceraldehyde 3-phosphate + Sedoheptulose 7-phosphate  (cytoplasm)
   Genes: ERR1022341.contigs.RAST.CDS.887 or ERR1022341.contigs.RAST.CDS.888
   MetaNetX MNXR104868

8. ATPSedoheptulose 7-phosphate 1-phosphotransferase, EC 2.7.1.11
   ATP + Sedoheptulose 7-phosphate -> ADP + proton + Sedoheptulose 1,7-bisphosphate  (cytoplasm)
   Genes: ERR1022341.contigs.RAST.CDS.3228 or ERR1022341.contigs.RAST.CDS.483
   MetaNetX MNXR4174

9. 2-Deoxy-D-Ribose 1-Phosphate 1, 5-Phosphomutase Ec:5.4.2.7
   2-Deoxy-D-ribose 1-phosphate <-> 2-deoxy-D-ribose 5-phosphate(2-)  (cytoplasm)
   Genes: ERR1022341.contigs.RAST.CDS.3305
   MetaNetX MNXR4396

10. Gluconate dehydratase, EC 4.2.1.39
   D-gluconate -> 2-Dehydro-3-deoxy-D-gluconate + Water  (cytoplasm)
   Genes: ERR1022341.contigs.RAST.CDS.2769
   MetaNetX MNXR7637

11. 6-Phosphogluconolactonase, EC 3.1.1.31
   6-phospho-D-glucono-1,5-lactone + Water -> 6-Phospho-D-gluconate + proton  (cytoplasm)
   Genes: ERR1022341.contigs.RAST.CDS.783
   Rhea 12559; KEGG R02035; MetaNetX MNXR102539

12. Phosphopentomutase, EC 5.4.2.-, 5.4.2.2, 5.4.2.7
   alpha-D-Ribose 1-phosphate <-> alpha-D-Ribose 5-phosphate  (cytoplasm)
   Genes: ERR1022341.contigs.RAST.CDS.3305
   MetaNetX MNXR103115

13. Phosphoribosylpyrophosphate Synthetase, EC 2.7.6.1
   ATP + alpha-D-Ribose 5-phosphate <-> AMP + proton + 5-Phospho-alpha-D-ribose 1-diphosphate  (cytoplasm)
   Genes: ERR1022341.contigs.RAST.CDS.1054 or ERR1022341.contigs.RAST.CDS.800
   MetaNetX MNXR103215

14. Ribose-5-Phosphate Isomerase, EC 5.3.1.6
   alpha-D-Ribose 5-phosphate <-> D-ribulose 5-phosphate(2-)  (cytoplasm)
   Genes: ERR1022341.contigs.RAST.CDS.2870
   MetaNetX MNXR104084

15. Ribulose 5-Phosphate 3-Epimerase, EC 5.1.3.1
   D-ribulose 5-phosphate(2-) <-> D-xylulose 5-phosphate(2-)  (cytoplasm)
   Genes: ERR1022341.contigs.RAST.CDS.2296 or ERR1022341.contigs.RAST.CDS.2525
   KEGG R01529; MetaNetX MNXR104083

16. Ribokinase, EC 2.7.1.15
   ATP + D-ribose -> ADP + proton + alpha-D-Ribose 5-phosphate  (cytoplasm)
   Genes: ERR1022341.contigs.RAST.CDS.2242
   MetaNetX MNXR103431

17. D-Ribulokinase, EC 2.7.1.47
   ATP + D-ribulose -> ADP + proton + D-ribulose 5-phosphate(2-)  (cytoplasm)
   Genes: ERR1022341.contigs.RAST.CDS.890

18. L-ribulokinase (L-ribulose), EC 2.7.1.16
   ATP + L-Ribulose -> ADP + proton + L-Ribulose 5-phosphate  (cytoplasm)
   Genes: ERR1022341.contigs.RAST.CDS.890
   MetaNetX MNXR5448

19. Xylulokinase, EC 2.7.1.17
   ATP + D-xylulose -> ADP + proton + D-xylulose 5-phosphate(2-)  (cytoplasm)
   Genes: ERR1022341.contigs.RAST.CDS.1064
   KEGG R01639; MetaNetX MNXR105255

Subsystem: Pentose phosphate pathway